Other types of O-glycan biosynthesis - Streptomyces secundicynarae
KEGG pathway ssec00514
Organism: Streptomyces secundicynarae (Prokaryotes > Bacteria > Actinomycetota > Streptomyces)
Projected from a reference pathway through KEGG orthologs, so not all of it need apply to this organism.
Only part of this genome's gene assignments is listed here.
Class: Metabolism > Glycan biosynthesis and metabolism

## Reactions
* Dolichyl phosphate D-mannose + [Protein]-L-serine <=> Dolichyl phosphate + G13027 (R07620, EC 2.4.1.109). Catalysed by dolichyl-phosphate-mannose-protein mannosyltransferase: ABZO29_25755.
